MapMan bin: RNA processing > RNA modification > N6-threonylcarbamoylation > tRNA adenine-N6-methyltransferase
Species: Brassica napus
Database: MapMan bin assignment (PLAZA 5.0)
Identifier: 16.5.2.4
Parent bin: RNA processing > RNA modification > N6-threonylcarbamoylation

Genes assigned to this bin (2):
- A08p20250
- C08p10580
